# Fatty acid biosynthesis - Nostoc linckia
KEGG pathway nlk00061
Organism: Nostoc linckia (Prokaryotes > Bacteria > Cyanobacteriota > Nostoc)
The steps and any description are KEGG's general ones. This genome's genes are matched to them by orthology.
Only part of this genome's gene assignments is listed here.
Class: Metabolism > Lipid metabolism

## Fatty acid biosynthesis, elongation (module M00083, complete in this genome)
1. Acetyl-[acyl-carrier protein] + Malonyl-[acyl-carrier protein] => Acetoacetyl-[acp]. Acetyl-[acyl-carrier protein] + Malonyl-[acyl-carrier protein] <=> Acetoacetyl-[acp] + CO2 + Acyl-carrier protein (R04355, EC 2.3.1.179). Catalysed by 3-oxoacyl-[acyl-carrier-protein] synthase II: NIES25_29990.
2. Acetoacetyl-[acp] <=> (3R)-3-Hydroxybutanoyl-[acyl-carrier protein]. (3R)-3-Hydroxybutanoyl-[acyl-carrier protein] + NADP+ <=> Acetoacetyl-[acp] + NADPH + H+ (R04533, EC 1.1.1.100). Catalysed by 3-oxoacyl-[acyl-carrier protein] reductase: NIES25_37010.
3. (3R)-3-Hydroxybutanoyl-[acyl-carrier protein] <=> But-2-enoyl-[acyl-carrier protein]. Reaction R04428.
4. But-2-enoyl-[acyl-carrier protein] <=> Butyryl-[acp]. Reaction R04429 or R04430.
5. Butyryl-[acp] + Malonyl-[acyl-carrier protein] => 3-Oxohexanoyl-[acp]. Butyryl-[acp] + Malonyl-[acyl-carrier protein] <=> 3-Oxohexanoyl-[acp] + CO2 + Acyl-carrier protein (R04952, EC 2.3.1.179). Catalysed by 3-oxoacyl-[acyl-carrier-protein] synthase II: NIES25_29990.
6. 3-Oxohexanoyl-[acp] <=> (3R)-3-Hydroxyhexanoyl-[acyl-carrier protein]. (3R)-3-Hydroxyhexanoyl-[acyl-carrier protein] + NADP+ <=> 3-Oxohexanoyl-[acp] + NADPH + H+ (R04953, EC 1.1.1.100). Catalysed by 3-oxoacyl-[acyl-carrier protein] reductase: NIES25_37010.
7. (3R)-3-Hydroxyhexanoyl-[acyl-carrier protein] <=> trans-Hex-2-enoyl-[acp]. Reaction R04954.
8. trans-Hex-2-enoyl-[acp] <=> Hexanoyl-[acp]. Reaction R04955 or R04956.
9. Hexanoyl-[acp] + Malonyl-[acyl-carrier protein] => 3-Oxooctanoyl-[acp]. Hexanoyl-[acp] + Malonyl-[acyl-carrier protein] <=> 3-Oxooctanoyl-[acp] + CO2 + Acyl-carrier protein (R04957, EC 2.3.1.179). Catalysed by 3-oxoacyl-[acyl-carrier-protein] synthase II: NIES25_29990.
10. 3-Oxooctanoyl-[acp] <=> (3R)-3-Hydroxyoctanoyl-[acyl-carrier protein]. (3R)-3-Hydroxyoctanoyl-[acyl-carrier protein] + NADP+ <=> 3-Oxooctanoyl-[acp] + NADPH + H+ (R04536, EC 1.1.1.100). Catalysed by 3-oxoacyl-[acyl-carrier protein] reductase: NIES25_37010.
11. (3R)-3-Hydroxyoctanoyl-[acyl-carrier protein] <=> trans-Oct-2-enoyl-[acp]. Reaction R04537.
12. trans-Oct-2-enoyl-[acp] <=> Octanoyl-[acp]. Reaction R04958 or R04959.
13. Octanoyl-[acp] + Malonyl-[acyl-carrier protein] => 3-Oxodecanoyl-[acp]. Octanoyl-[acp] + Malonyl-[acyl-carrier protein] <=> 3-Oxodecanoyl-[acp] + CO2 + Acyl-carrier protein (R04960, EC 2.3.1.179). Catalysed by 3-oxoacyl-[acyl-carrier-protein] synthase II: NIES25_29990.
14. 3-Oxodecanoyl-[acp] <=> (3R)-3-Hydroxydecanoyl-[acyl-carrier protein]. (3R)-3-Hydroxydecanoyl-[acyl-carrier protein] + NADP+ <=> 3-Oxodecanoyl-[acp] + NADPH (R04534, EC 1.1.1.100). Catalysed by 3-oxoacyl-[acyl-carrier protein] reductase: NIES25_37010.
15. (3R)-3-Hydroxydecanoyl-[acyl-carrier protein] <=> trans-Dec-2-enoyl-[acp]. Reaction R04535.
16. trans-Dec-2-enoyl-[acp] <=> Decanoyl-[acp]. Reaction R04961 or R04962.
17. Decanoyl-[acp] + Malonyl-[acyl-carrier protein] => 3-Oxododecanoyl-[acp]. Decanoyl-[acp] + Malonyl-[acyl-carrier protein] <=> 3-Oxododecanoyl-[acp] + CO2 + Acyl-carrier protein (R04963, EC 2.3.1.179). Catalysed by 3-oxoacyl-[acyl-carrier-protein] synthase II: NIES25_29990.
18. 3-Oxododecanoyl-[acp] <=> (3R)-3-Hydroxydodecanoyl-[acyl-carrier protein]. (3R)-3-Hydroxydodecanoyl-[acyl-carrier protein] + NADP+ <=> 3-Oxododecanoyl-[acp] + NADPH + H+ (R04964, EC 1.1.1.100). Catalysed by 3-oxoacyl-[acyl-carrier protein] reductase: NIES25_37010.
19. (3R)-3-Hydroxydodecanoyl-[acyl-carrier protein] <=> trans-Dodec-2-enoyl-[acp]. Reaction R04965.
20. trans-Dodec-2-enoyl-[acp] <=> Dodecanoyl-[acyl-carrier protein]. Reaction R04724 or R04725.
21. Dodecanoyl-[acyl-carrier protein] + Malonyl-[acyl-carrier protein] => 3-Oxotetradecanoyl-[acp]. Dodecanoyl-[acyl-carrier protein] + Malonyl-[acyl-carrier protein] <=> 3-Oxotetradecanoyl-[acp] + CO2 + Acyl-carrier protein (R04726, EC 2.3.1.179). Catalysed by 3-oxoacyl-[acyl-carrier-protein] synthase II: NIES25_29990.
22. 3-Oxotetradecanoyl-[acp] <=> (3R)-3-Hydroxytetradecanoyl-[acyl-carrier protein]. (3R)-3-Hydroxytetradecanoyl-[acyl-carrier protein] + NADP+ <=> 3-Oxotetradecanoyl-[acp] + NADPH + H+ (R04566, EC 1.1.1.100). Catalysed by 3-oxoacyl-[acyl-carrier protein] reductase: NIES25_37010.
23. (3R)-3-Hydroxytetradecanoyl-[acyl-carrier protein] <=> trans-Tetradec-2-enoyl-[acp]. Reaction R04568.
24. trans-Tetradec-2-enoyl-[acp] <=> Tetradecanoyl-[acp]. Reaction R04966 or R04967.
25. Tetradecanoyl-[acp] + Malonyl-[acyl-carrier protein] => 3-Oxohexadecanoyl-[acp]. Tetradecanoyl-[acp] + Malonyl-[acyl-carrier protein] <=> 3-Oxohexadecanoyl-[acp] + CO2 + Acyl-carrier protein (R04968, EC 2.3.1.179). Catalysed by 3-oxoacyl-[acyl-carrier-protein] synthase II: NIES25_29990.
26. 3-Oxohexadecanoyl-[acp] <=> (3R)-3-Hydroxypalmitoyl-[acyl-carrier protein]. (3R)-3-Hydroxypalmitoyl-[acyl-carrier protein] + NADP+ <=> 3-Oxohexadecanoyl-[acp] + NADPH + H+ (R04543, EC 1.1.1.100). Catalysed by 3-oxoacyl-[acyl-carrier protein] reductase: NIES25_37010.
27. (3R)-3-Hydroxypalmitoyl-[acyl-carrier protein] <=> trans-Hexadec-2-enoyl-[acp]. Reaction R04544.
28. trans-Hexadec-2-enoyl-[acp] <=> Hexadecanoyl-[acp]. Reaction R04969 or R04970.

## Further reactions
- Acetyl-CoA <=> Malonyl-CoA. ATP + Acetyl-CoA + HCO3- <=> ADP + Orthophosphate + Malonyl-CoA (R00742, EC 6.4.1.2). Catalysed by acetyl-CoA carboxylase, biotin carboxylase subunit: NIES25_06200.
- Acyl-[acyl-carrier protein] + Malonyl-[acyl-carrier protein] => 3-Oxoacyl-[acyl-carrier protein]. Acyl-[acyl-carrier protein] + Malonyl-[acyl-carrier protein] <=> 3-Oxoacyl-[acyl-carrier protein] + CO2 + Acyl-carrier protein (R02768, EC 2.3.1.179). Catalysed by 3-oxoacyl-[acyl-carrier-protein] synthase II: NIES25_29990.
- 3-Oxoacyl-[acyl-carrier protein] <=> (3R)-3-Hydroxyacyl-[acyl-carrier protein]. (3R)-3-Hydroxyacyl-[acyl-carrier protein] + NADP+ <=> 3-Oxoacyl-[acyl-carrier protein] + NADPH + H+ (R02767, EC 1.1.1.100). Catalysed by 3-oxoacyl-[acyl-carrier protein] reductase: NIES25_37010.
- Hexadecanoyl-[acp] + Malonyl-[acyl-carrier protein] => 3-Oxostearoyl-[acp]. Hexadecanoyl-[acp] + Malonyl-[acyl-carrier protein] <=> 3-Oxostearoyl-[acp] + Acyl-carrier protein + CO2 (R07762, EC 2.3.1.179). Catalysed by 3-oxoacyl-[acyl-carrier-protein] synthase II: NIES25_29990.
- 3-Oxostearoyl-[acp] <=> (3R)-3-Hydroxyoctadecanoyl-[acyl-carrier protein]. 3-Oxostearoyl-[acp] + NADPH + H+ <=> (3R)-3-Hydroxyoctadecanoyl-[acyl-carrier protein] + NADP+ (R07763, EC 1.1.1.100). Catalysed by 3-oxoacyl-[acyl-carrier protein] reductase: NIES25_37010.

## Modules complete in this genome
- Fatty acid biosynthesis, elongation (M00083)
